# DNA damage response > DNA damage sensing and signalling > ATR pathway > ATR-ATRIP transducer kinase complex > kinase component ATR

Organism: Spirodela polyrhiza
Source: MapMan bin assignment (MapMan store resource 545)

Genes assigned to this bin (1):
- spipo16g0016600

Identifier: 14.1.2.3.1
Parent bin: DNA damage response > DNA damage sensing and signalling > ATR pathway > ATR-ATRIP transducer kinase complex
